Citrate cycle (TCA cycle) - Thiorhodovibrio litoralis
KEGG pathway tlr00020
Organism: Thiorhodovibrio litoralis (Prokaryotes > Bacteria > other Gammaproteobacteria > Thiorhodovibrio)
Genes are placed on KEGG's reference pathway by orthology. The organism may not use every step.
Class: Metabolism > Carbohydrate metabolism

[Citrate cycle, first carbon oxidation, oxaloacetate => 2-oxoglutarate (module M00010, complete in this genome)]
(1) Oxaloacetate + Acetyl-CoA <=> Citrate. Citrate + CoA <=> Acetyl-CoA + H2O + Oxaloacetate (R00351, EC 2.3.3.1, 2.3.3.5). Catalysed by citrate synthase: gltA2 (Thiosp_00079), gltA (Thiosp_03328); 2-methylcitrate synthase: prpC (Thiosp_00681).
(2) Citrate <=> Isocitrate. Citrate <=> cis-Aconitate + H2O (R01325, EC 4.2.1.3). Catalysed by aconitate hydratase A / 2-methylisocitrate dehydratase: acnA (Thiosp_01407). Then: Isocitrate <=> cis-Aconitate + H2O (R01900, EC 4.2.1.3). Catalysed by aconitate hydratase A / 2-methylisocitrate dehydratase: acnA. Alternatively: Citrate <=> Isocitrate (R01324, EC 4.2.1.3). Catalysed by aconitate hydratase A / 2-methylisocitrate dehydratase: acnA.
(3) Isocitrate => 2-Oxoglutarate. Isocitrate + NADP+ <=> Oxalosuccinate + NADPH + H+ (R01899, EC 1.1.1.42). Catalysed by isocitrate dehydrogenase: icd (Thiosp_03395). Then: Oxalosuccinate <=> 2-Oxoglutarate + CO2 (R00268, EC 1.1.1.42). Catalysed by isocitrate dehydrogenase: icd. Alternatively: Isocitrate + NADP+ <=> 2-Oxoglutarate + CO2 + NADPH + H+ (R00267, EC 1.1.1.42). Catalysed by isocitrate dehydrogenase: icd.

[Pyruvate oxidation, pyruvate => acetyl-CoA (module M00307, complete in this genome)]
(1) Pyruvate + Thiamin diphosphate => 2-(alpha-Hydroxyethyl)thiamine diphosphate. Pyruvate + Thiamin diphosphate <=> 2-(alpha-Hydroxyethyl)thiamine diphosphate + CO2 (R00014, EC 1.2.4.1). Catalysed by pyruvate dehydrogenase E1 component: aceE (Thiosp_01021).
(2) 2-(alpha-Hydroxyethyl)thiamine diphosphate + Enzyme N6-(lipoyl)lysine <=> [Dihydrolipoyllysine-residue acetyltransferase] S-acetyldihydrolipoyllysine + Thiamin diphosphate (R03270, EC 1.2.4.1). Catalysed by pyruvate dehydrogenase E1 component: aceE.
(3) [Dihydrolipoyllysine-residue acetyltransferase] S-acetyldihydrolipoyllysine <=> Acetyl-CoA + Enzyme N6-(dihydrolipoyl)lysine. Acetyl-CoA + Enzyme N6-(dihydrolipoyl)lysine <=> CoA + [Dihydrolipoyllysine-residue acetyltransferase] S-acetyldihydrolipoyllysine (R02569, EC 2.3.1.12). Catalysed by pyruvate dehydrogenase E2 component (dihydrolipoyllysine-residue acetyltransferase): aceF (Thiosp_01020).
  Alternative to steps 1-3: Pyruvate => Acetyl-CoA. Pyruvate + CoA + NAD+ <=> Acetyl-CoA + CO2 + NADH + H+ (R00209, EC 1.2.1.104). Catalysed by pyruvate dehydrogenase E1 component: aceE; dihydrolipoyl dehydrogenase: lpdA (Thiosp_01018); pyruvate dehydrogenase E2 component (dihydrolipoyllysine-residue acetyltransferase): aceF. Alternatively: 2 Reduced ferredoxin + Acetyl-CoA + CO2 + 2 H+ <=> 2 Oxidized ferredoxin + Pyruvate + CoA (R01196, EC 1.2.7.1, 1.2.7.11). Catalysed by 2-oxoglutarate/2-oxoacid ferredoxin oxidoreductase subunit alpha: korA (Thiosp_00509); 2-oxoglutarate/2-oxoacid ferredoxin oxidoreductase subunit beta: korB (Thiosp_00510); pyruvate-ferredoxin/flavodoxin oxidoreductase: nifJ (Thiosp_01649). Alternatively: Pyruvate + CoA + Oxidized flavodoxin <=> Acetyl-CoA + CO2 + Reduced flavodoxin (R10866, EC 1.2.8.1). Catalysed by pyruvate-ferredoxin/flavodoxin oxidoreductase: nifJ.
(4) Enzyme N6-(dihydrolipoyl)lysine <=> Enzyme N6-(lipoyl)lysine. Enzyme N6-(dihydrolipoyl)lysine + NAD+ <=> Enzyme N6-(lipoyl)lysine + NADH + H+ (R07618, EC 1.8.1.4). Catalysed by dihydrolipoyl dehydrogenase: lpdA.

[Citrate cycle (TCA cycle, Krebs cycle) (module M00009, partly present)]
(1) Acetyl-CoA + Oxaloacetate <=> Citrate. Reaction R00351 (gltA2, gltA, prpC), as in step 1 of module M00010.
(2) Citrate <=> Isocitrate. Reaction R01325 (acnA), as in step 2 of module M00010. Then: Reaction R01900 (acnA), as in step 2 of module M00010. Alternatively: Reaction R01324 (acnA), as in step 2 of module M00010.
(3) Isocitrate => 2-Oxoglutarate. Reaction R01899 (icd), as in step 3 of module M00010. Then: Reaction R00268 (icd), as in step 3 of module M00010. Alternatively: Reaction R00267 (icd), as in step 3 of module M00010.
(4) 2-Oxoglutarate + Enzyme N6-(lipoyl)lysine => [Dihydrolipoyllysine-residue succinyltransferase] S-succinyldihydrolipoyllysine. 2-Oxoglutarate + Thiamin diphosphate <=> 3-Carboxy-1-hydroxypropyl-ThPP + CO2 (R00621, EC 1.2.4.2). Catalysed by 2-oxoglutarate dehydrogenase E1 component: sucA (Thiosp_02849). Then: 3-Carboxy-1-hydroxypropyl-ThPP + Enzyme N6-(lipoyl)lysine <=> [Dihydrolipoyllysine-residue succinyltransferase] S-succinyldihydrolipoyllysine + Thiamin diphosphate (R03316, EC 1.2.4.2). Catalysed by 2-oxoglutarate dehydrogenase E1 component: sucA. Alternatively: 2-Oxoglutarate + Enzyme N6-(lipoyl)lysine <=> [Dihydrolipoyllysine-residue succinyltransferase] S-succinyldihydrolipoyllysine + CO2 (R01700, EC 1.2.4.2). Catalysed by 2-oxoglutarate dehydrogenase E1 component: sucA.
(5) [Dihydrolipoyllysine-residue succinyltransferase] S-succinyldihydrolipoyllysine <=> Succinyl-CoA + Enzyme N6-(dihydrolipoyl)lysine. Succinyl-CoA + Enzyme N6-(dihydrolipoyl)lysine <=> CoA + [Dihydrolipoyllysine-residue succinyltransferase] S-succinyldihydrolipoyllysine (R02570, EC 2.3.1.61). Catalysed by 2-oxoglutarate dehydrogenase E2 component (dihydrolipoamide succinyltransferase): sucB (Thiosp_02850).
(6) Enzyme N6-(dihydrolipoyl)lysine <=> Enzyme N6-(lipoyl)lysine. Reaction R07618 (lpdA), as in step 4 of module M00307.
  Alternative to steps 4-5: 2-Oxoglutarate <=> Succinyl-CoA. 2 Reduced ferredoxin + Succinyl-CoA + CO2 + 2 H+ <=> 2 Oxidized ferredoxin + 2-Oxoglutarate + CoA (R01197, EC 1.2.7.11, 1.2.7.3). Catalysed by 2-oxoglutarate/2-oxoacid ferredoxin oxidoreductase subunit alpha: korA; 2-oxoglutarate/2-oxoacid ferredoxin oxidoreductase subunit beta: korB.
(7) Succinyl-CoA <=> Succinate. ATP + Succinate + CoA <=> ADP + Orthophosphate + Succinyl-CoA (R00405, EC 6.2.1.5). Catalysed by succinyl-CoA synthetase alpha subunit: sucD (Thiosp_00129); succinyl-CoA synthetase beta subunit: sucC (Thiosp_00130).
(8) Succinate <=> Fumarate. Quinone + Succinate <=> Hydroquinone + Fumarate (R02164, EC 1.3.5.1). Catalysed by succinate dehydrogenase flavoprotein subunit: frdA (Thiosp_02571), sdhA (Thiosp_03028); succinate dehydrogenase iron-sulfur subunit: frdB (Thiosp_02570), sdhB (Thiosp_03029); succinate dehydrogenase cytochrome b subunit: sdhC_1 (Thiosp_02572), sdhC_2 (Thiosp_03026); succinate dehydrogenase membrane anchor subunit: sdhD (Thiosp_03027).
(9) Fumarate <=> (S)-Malate. (S)-Malate <=> Fumarate + H2O (R01082, EC 4.2.1.2). Catalysed by fumarate hydratase, class I: fumB (Thiosp_02230); fumarate hydratase, class II: fumC (Thiosp_02146).
(10) (S)-Malate => Oxaloacetate. Reaction R00342 or R00361. No gene is listed for this step.

[Further reactions]
  Oxaloacetate => Phosphoenolpyruvate. GTP + Oxaloacetate <=> GDP + Phosphoenolpyruvate + CO2 (R00431, EC 4.1.1.32). Catalysed by phosphoenolpyruvate carboxykinase (GTP): pckG (Thiosp_04651).
  Oxaloacetate => Phosphoenolpyruvate. ITP + Oxaloacetate <=> IDP + Phosphoenolpyruvate + CO2 (R00726, EC 4.1.1.32). Catalysed by phosphoenolpyruvate carboxykinase (GTP): pckG.

[Modules complete in this genome]
  Citrate cycle, first carbon oxidation, oxaloacetate => 2-oxoglutarate (M00010)
  Gluconeogenesis, oxaloacetate => fructose-6P (M00003)
  Pyruvate oxidation, pyruvate => acetyl-CoA (M00307)
